L-tryptophan biosynthesis in Azospirillum doebereinerae

Class: Amino-acid biosynthesis. Proteins placed by automatic annotation (unreviewed entries).

Sub-pathway: L-tryptophan from chorismate
Step 1 of 5: anthranilate synthase (EC 4.1.3.27). Genes: trpE (EJ913_20295, A0A3S0UZR9), EJ913_00015 (A0A3S0WPH3)
  chorismate + L-glutamine = anthranilate + pyruvate + L-glutamate + H(+) [RHEA:21732]
Step 2 of 5: anthranilate phosphoribosyltransferase (EC 2.4.2.18). Genes: trpD (EJ913_20265, A0A3S0V4M8)
  N-(5-phospho-beta-D-ribosyl)anthranilate + diphosphate = 5-phospho-alpha-D-ribose 1-diphosphate + anthranilate [RHEA:11768]
Step 3 of 5: phosphoribosylanthranilate isomerase (EC 5.3.1.24). Genes: trpF (EJ913_26230, A0A433J1V5)
  N-(5-phospho-beta-D-ribosyl)anthranilate = 1-(2-carboxyphenylamino)-1-deoxy-D-ribulose 5-phosphate [RHEA:21540]
Step 4 of 5: indole-3-glycerol-phosphate synthase (EC 4.1.1.48). Genes: trpC (EJ913_20260, A0A433J525)
  1-(2-carboxyphenylamino)-1-deoxy-D-ribulose 5-phosphate + H(+) = (1S,2R)-1-C-(indol-3-yl)glycerol 3-phosphate + CO2 + H2O [RHEA:23476]
Step 5 of 5: tryptophan synthase (EC 4.2.1.20). Genes: trpB (EJ913_08255, A0A3S0X0B7), trpA (EJ913_08260, A0A433JBS3)
  (1S,2R)-1-C-(indol-3-yl)glycerol 3-phosphate + L-serine = D-glyceraldehyde 3-phosphate + L-tryptophan + H2O [RHEA:10532]
